A KEGG organism pathway
Organism: Peterkaempfera podocarpi (Prokaryotes > Bacteria > Actinomycetota > Peterkaempfera)
The steps and any description are KEGG's general ones. This genome's genes are matched to them by orthology.
Only part of this genome's gene assignments is listed here.

Genes
dnaK (AB0761_05760): molecular chaperone DnaK [K04043]
dnaK (AB0761_19985): molecular chaperone DnaK [K04043]
groL (AB0761_21235): chaperonin GroEL [K04077; EC 5.6.1.7]
groL (AB0761_22365): chaperonin GroEL [K04077; EC 5.6.1.7]

This pathway is Integrated stress response (ISR) signaling pathway - Peterkaempfera podocarpi.
KEGG pathway ppod04156
Class: Cellular Processes > Cell growth and death
